Organism: Hymenobacter ginkgonis. Proteins placed by automatic annotation (unreviewed entries).

Sub-pathway: D-glycero-alpha-D-manno-heptose 7-phosphate and D-glycero-beta-D-manno-heptose 7-phosphate from sedoheptulose 7-phosphate
Step 1 of 1: D-sedoheptulose-7-phosphate isomerase (EC 5.3.1.28). Genes: lpcA (GO988_16215, A0A7K1THT1)
  2 D-sedoheptulose 7-phosphate = D-glycero-alpha-D-manno-heptose 7-phosphate + D-glycero-beta-D-manno-heptose 7-phosphate [RHEA:27489]

Pathway: D-glycero-D-manno-heptose 7-phosphate biosynthesis (carbohydrate biosynthesis) in Hymenobacter ginkgonis.
